Dimethylallyl diphosphate biosynthesis in Westerdykella ornata

Class: Isoprenoid biosynthesis. Proteins placed by automatic annotation (unreviewed entries).

Sub-pathway: dimethylallyl diphosphate from isopentenyl diphosphate
Step 1 of 1: isopentenyl-diphosphate Delta-isomerase (EC 5.3.3.2). Genes: EI97DRAFT_433949 (A0A6A6JKX1)
  isopentenyl diphosphate = dimethylallyl diphosphate [RHEA:23284]
